# Glycerophospholipid metabolism - Cysteiniphilum sp. QT6929
KEGG pathway cys00564
Organism: Cysteiniphilum sp. QT6929 (Prokaryotes > Bacteria > other Gammaproteobacteria > Cysteiniphilum)
Genes are placed on KEGG's reference pathway by orthology. The organism may not use every step.
Class: Metabolism > Lipid metabolism

[Phosphatidylethanolamine (PE) biosynthesis, PA => PS => PE (module M00093, complete in this genome)]
1. Phosphatidate => CDP-diacylglycerol. CTP + Phosphatidate <=> Diphosphate + CDP-diacylglycerol (R01799, EC 2.7.7.41). Catalysed by phosphatidate cytidylyltransferase: NYP54_11135.
2. CDP-diacylglycerol => Phosphatidylserine. CDP-diacylglycerol + L-Serine <=> CMP + Phosphatidylserine (R01800, EC 2.7.8.8). Catalysed by CDP-diacylglycerol---serine O-phosphatidyltransferase: pssA (NYP54_04865).
3. Phosphatidylserine => Phosphatidylethanolamine. Phosphatidylserine <=> Phosphatidylethanolamine + CO2 (R02055, EC 4.1.1.65). Catalysed by phosphatidylserine decarboxylase: asd (NYP54_01740).

[Further reactions]
* sn-Glycerol 3-phosphate <=> Glycerone phosphate. sn-Glycerol 3-phosphate + NAD+ <=> Glycerone phosphate + NADH + H+ (R00842, EC 1.1.1.94). Catalysed by glycerol-3-phosphate dehydrogenase (NAD(P)+): NYP54_10570.
* 1-Acyl-sn-glycerol 3-phosphate => Phosphatidate. Phosphatidate + CoA <=> 1-Acyl-sn-glycerol 3-phosphate + Acyl-CoA (R02241, EC 2.3.1.51). Catalysed by 1-acyl-sn-glycerol-3-phosphate acyltransferase: NYP54_08510.
* sn-Glycerol 3-phosphate <=> Glycerone phosphate. sn-Glycerol 3-phosphate + NADP+ <=> Glycerone phosphate + NADPH + H+ (R00844, EC 1.1.1.94). Catalysed by glycerol-3-phosphate dehydrogenase (NAD(P)+): NYP54_10570.
* sn-Glycerol 3-phosphate <=> Glycerone phosphate. sn-Glycerol 3-phosphate + FAD <=> Glycerone phosphate + FADH2 (R00848, EC 1.1.5.3). Catalysed by glycerol-3-phosphate dehydrogenase: glpD (NYP54_09715).
* sn-Glycerol 3-phosphate => 1-Acyl-sn-glycerol 3-phosphate. Acyl phosphate + sn-Glycerol 3-phosphate <=> 1-Acyl-sn-glycerol 3-phosphate + Orthophosphate (R12241, EC 2.3.1.275). Catalysed by acyl phosphate:glycerol-3-phosphate acyltransferase: plsY (NYP54_11315).
* CDP-diacylglycerol => Phosphatidylglycerophosphate. CDP-diacylglycerol + sn-Glycerol 3-phosphate <=> CMP + Phosphatidylglycerophosphate (R01801, EC 2.7.8.5). Catalysed by CDP-diacylglycerol---glycerol-3-phosphate 3-phosphatidyltransferase: pgsA (NYP54_09795).
* Phosphatidylglycerol => Cardiolipin. 2 Phosphatidylglycerol <=> Cardiolipin + Glycerol (R07390, EC 2.7.8.-). Catalysed by cardiolipin synthase A/B: cls (NYP54_10370).
* CDP-diacylglycerol => Phosphatidylcholine. CDP-diacylglycerol + Choline <=> CMP + Phosphatidylcholine (R05794, EC 2.7.8.24). Catalysed by phosphatidylcholine synthase: NYP54_02800.

[Modules complete in this genome]
* Phosphatidylethanolamine (PE) biosynthesis, PA => PS => PE (M00093)
